Organism: Digitaria exilis
Source: MapMan bin assignment (PLAZA 5.0)

Kinase (4):
Dexi2A01G0034730, Dexi3A01G0036440, Dexi3B01G0038370, Dexi2B01G0033450

MapMan bin: Secondary metabolism > terpenoids > methylerythritol phosphate (MEP) pathway > 1-deoxy-d-xylulose 5-phosphate import
Identifier: 9.1.2.1
Parent bin: Secondary metabolism > terpenoids > methylerythritol phosphate (MEP) pathway
Child terms with annotated genes: Secondary metabolism > terpenoids > methylerythritol phosphate (MEP) pathway > 1-deoxy-d-xylulose 5-phosphate import > D-xylulose kinase (4)
